# Cellular respiration > glycolysis > cytosolic glycolysis

Organism: Oryza sativa Kitaake
Source: MapMan bin assignment (PLAZA 5.0)

Cellular respiration > glycolysis > cytosolic glycolysis > phosphofructokinase activities (10):
- OsKitaake02g308700
- OsKitaake05g232700
- OsKitaake06g037100
- OsKitaake06g138600
- OsKitaake05g063800
- OsKitaake06g099800
- OsKitaake01g066100
- OsKitaake01g318100
- OsKitaake09g040900
- OsKitaake08g122900

Cellular respiration > glycolysis > cytosolic glycolysis > fructose-bisphosphate aldolase (FBA) (4):
OsKitaake01g439600 OsKitaake05g155000 OsKitaake08g015100 OsKitaake10g034000

Cellular respiration > glycolysis > cytosolic glycolysis > triose-phosphate isomerase (2):
- OsKitaake01g033200
- OsKitaake01g395300

Cellular respiration > glycolysis > cytosolic glycolysis > glyceraldehyde 3-phosphate dehydrogenase activities (4):
OsKitaake02g235700, OsKitaake08g167000, OsKitaake08g018600, OsKitaake04g176300

Cellular respiration > glycolysis > cytosolic glycolysis > phosphoglycerate kinase (2):
OsKitaake02g055100 OsKitaake06g247100

Cellular respiration > glycolysis > cytosolic glycolysis > phosphoglycerate mutase (2):
OsKitaake06g005000, OsKitaake05g030500

Cellular respiration > glycolysis > cytosolic glycolysis > enolase (1):
OsKitaake03g122400

Cellular respiration > glycolysis > cytosolic glycolysis > pyruvate kinase (2):
- OsKitaake01g125000
- OsKitaake04g309500

Identifier: 2.1.1
Parent bin: Cellular respiration > glycolysis
Child terms with annotated genes: Cellular respiration > glycolysis > cytosolic glycolysis > phosphofructokinase activities (10); Cellular respiration > glycolysis > cytosolic glycolysis > fructose-bisphosphate aldolase (FBA) (4); Cellular respiration > glycolysis > cytosolic glycolysis > triose-phosphate isomerase (2); Cellular respiration > glycolysis > cytosolic glycolysis > glyceraldehyde 3-phosphate dehydrogenase activities (4); Cellular respiration > glycolysis > cytosolic glycolysis > phosphoglycerate kinase (2); Cellular respiration > glycolysis > cytosolic glycolysis > phosphoglycerate mutase (2); Cellular respiration > glycolysis > cytosolic glycolysis > enolase (1); Cellular respiration > glycolysis > cytosolic glycolysis > pyruvate kinase (2)
